Ndel1
Organism: Rattus norvegicus (translated from human by orthology)
Identifier: Q78PB6
Protein name: Nuclear distribution protein nudE-like 1

Regulation collected from pathway and interaction resources:
- Phosphorylation at Ser198 by Cdk5 [SIGNOR; PMID 12796778]
- Dephosphorylation at Thr219 by Ppp4c [SIGNOR; PMID 18347064]
- Phosphorylation at Thr219 by Cdk5 [HPRD, KEA, PhosphoSite, REACH, SIGNOR, Sparser, phosphoELM; PMID 12796778, 18669648, 20068231, 17242355, 24785679, 26944284]; Cdk5r1 [HPRD, KEA, PhosphoSite, REACH, SIGNOR, Sparser, phosphoELM; PMID 12796778, 18669648, 20068231, 17242355, 24785679, 26944284]; Cdk1 [HPRD, KEA, PhosphoSite, REACH, RLIMS-P, SIGNOR, Sparser, dbPTM, phosphoELM; PMID 17570479, 18347064, 24785679, 12556484, 18669648]; Mapk1 [HPRD, KEA, PhosphoSite, REACH, RLIMS-P, SIGNOR, Sparser, dbPTM, phosphoELM; PMID 17570479, 18347064, 24785679, 12556484, 18669648]; Mapk1 [SIGNOR; PMID 12556484]; A6I9D8 [SIGNOR; PMID 18347064]; Mapk3 [PhosphoSite]
- Phosphorylation at Ser231 by Cdk5 [HPRD, KEA, PhosphoSite, REACH, SIGNOR, Sparser; PMID 12796778, 18809722, 26944284]
- Phosphorylation at Ser242 by Cdk1 [SIGNOR; PMID 12556484]; Cdk5 [SIGNOR; PMID 12796778]
- Phosphorylation at Thr245 by Cdk1 [SIGNOR; PMID 12556484]; Mapk1 [SIGNOR; PMID 12556484]